Valine, leucine and isoleucine biosynthesis - Corynebacterium ulcerans 809
KEGG pathway cuc00290
Organism: Corynebacterium ulcerans 809 (Prokaryotes > Bacteria > Actinomycetota > Corynebacterium)
Genes are placed on KEGG's reference pathway by orthology. The organism may not use every step.
Class: Metabolism > Amino acid metabolism

## Valine/isoleucine biosynthesis, pyruvate => valine / 2-oxobutanoate => isoleucine (module M00019, complete in this genome)
1. Pyruvate => (S)-2-Acetolactate. (S)-2-Acetolactate + CO2 <=> 2 Pyruvate (R00226, EC 2.2.1.6). Catalysed by acetolactate synthase I/II/III large subunit: ilvB (CULC809_00937); acetolactate synthase I/III small subunit: ilvN (CULC809_00938).
2. (S)-2-Acetolactate <=> 3-Hydroxy-3-methyl-2-oxobutanoic acid (R05071, EC 1.1.1.86). Catalysed by ketol-acid reductoisomerase: ilvC (CULC809_00939).
3. 3-Hydroxy-3-methyl-2-oxobutanoic acid <=> (R)-2,3-Dihydroxy-3-methylbutanoate. (R)-2,3-Dihydroxy-3-methylbutanoate + NADP+ <=> 3-Hydroxy-3-methyl-2-oxobutanoic acid + NADPH + H+ (R04440, EC 1.1.1.86). Catalysed by ketol-acid reductoisomerase: ilvC.
* Alternative to steps 2-3: (S)-2-Acetolactate => (R)-2,3-Dihydroxy-3-methylbutanoate. (R)-2,3-Dihydroxy-3-methylbutanoate + NADP+ <=> (S)-2-Acetolactate + NADPH + H+ (R04439, EC 1.1.1.86). Catalysed by ketol-acid reductoisomerase: ilvC.
4. (R)-2,3-Dihydroxy-3-methylbutanoate => 3-Methyl-2-oxobutanoic acid. (R)-2,3-Dihydroxy-3-methylbutanoate <=> 3-Methyl-2-oxobutanoic acid + H2O (R04441, EC 4.2.1.9). Catalysed by dihydroxy-acid dehydratase: ilvD (CULC809_00934).
5. 3-Methyl-2-oxobutanoic acid => L-Valine. L-Valine + 2-Oxoglutarate <=> 3-Methyl-2-oxobutanoic acid + L-Glutamate (R01214, EC 2.6.1.42). Catalysed by branched-chain amino acid aminotransferase: ilvE (CULC809_01535).
6. New starting compound: 2-Oxobutanoate => (S)-2-Aceto-2-hydroxybutanoate. Pyruvate + 2-Oxobutanoate <=> (S)-2-Aceto-2-hydroxybutanoate + CO2 (R08648, EC 2.2.1.6). Catalysed by acetolactate synthase I/II/III large subunit: ilvB; acetolactate synthase I/III small subunit: ilvN.
7. (S)-2-Aceto-2-hydroxybutanoate <=> (R)-3-Hydroxy-3-methyl-2-oxopentanoate (R05069, EC 1.1.1.86). Catalysed by ketol-acid reductoisomerase: ilvC.
8. (R)-3-Hydroxy-3-methyl-2-oxopentanoate <=> (R)-2,3-Dihydroxy-3-methylpentanoate. (R)-2,3-Dihydroxy-3-methylpentanoate + NADP+ <=> (R)-3-Hydroxy-3-methyl-2-oxopentanoate + NADPH + H+ (R05068, EC 1.1.1.86). Catalysed by ketol-acid reductoisomerase: ilvC.
9. (R)-2,3-Dihydroxy-3-methylpentanoate => (S)-3-Methyl-2-oxopentanoic acid. (R)-2,3-Dihydroxy-3-methylpentanoate <=> (S)-3-Methyl-2-oxopentanoic acid + H2O (R05070, EC 4.2.1.9). Catalysed by dihydroxy-acid dehydratase: ilvD.
10. (S)-3-Methyl-2-oxopentanoic acid => L-Isoleucine. L-Isoleucine + 2-Oxoglutarate <=> (S)-3-Methyl-2-oxopentanoic acid + L-Glutamate (R02199, EC 2.6.1.42). Catalysed by branched-chain amino acid aminotransferase: ilvE.

## Leucine biosynthesis, 2-oxoisovalerate => 2-oxoisocaproate (module M00432, complete in this genome)
1. 3-Methyl-2-oxobutanoic acid + Acetyl-CoA => alpha-Isopropylmalate. alpha-Isopropylmalate + CoA <=> Acetyl-CoA + 3-Methyl-2-oxobutanoic acid + H2O (R01213, EC 2.3.3.13). Catalysed by 2-isopropylmalate synthase: leuA (CULC809_00210).
2. alpha-Isopropylmalate <=> (2R,3S)-3-Isopropylmalate. alpha-Isopropylmalate <=> 2-Isopropylmaleate + H2O (R03968, EC 4.2.1.33). Catalysed by 3-isopropylmalate/(R)-2-methylmalate dehydratase large subunit: leuC (CULC809_00965); 3-isopropylmalate/(R)-2-methylmalate dehydratase small subunit: leuD (CULC809_00966). Then: (2R,3S)-3-Isopropylmalate <=> 2-Isopropylmaleate + H2O (R04001, EC 4.2.1.33). Catalysed by 3-isopropylmalate/(R)-2-methylmalate dehydratase large subunit: leuC; 3-isopropylmalate/(R)-2-methylmalate dehydratase small subunit: leuD.
3. (2R,3S)-3-Isopropylmalate => 4-Methyl-2-oxopentanoate. (2R,3S)-3-Isopropylmalate + NAD+ <=> (2S)-2-Isopropyl-3-oxosuccinate + NADH + H+ (R04426, EC 1.1.1.85). Catalysed by 3-isopropylmalate dehydrogenase: leuB (CULC809_00945). Then: 4-Methyl-2-oxopentanoate + CO2 <=> (2S)-2-Isopropyl-3-oxosuccinate (R01652). Non-enzymatic.

## Isoleucine biosynthesis, pyruvate => 2-oxobutanoate (module M00535, partly present)
1. Pyruvate => (R)-2-Methylmalate. Reaction R07399. No gene is listed for this step.
2. (R)-2-Methylmalate => 2-Methylmaleate. (R)-2-Methylmalate <=> 2-Methylmaleate + H2O (R03896, EC 4.2.1.35). Catalysed by 3-isopropylmalate/(R)-2-methylmalate dehydratase large subunit: leuC; 3-isopropylmalate/(R)-2-methylmalate dehydratase small subunit: leuD.
3. 2-Methylmaleate => D-erythro-3-Methylmalate. 2-Methylmaleate + H2O <=> D-erythro-3-Methylmalate (R03898, EC 4.2.1.35). Catalysed by 3-isopropylmalate/(R)-2-methylmalate dehydratase large subunit: leuC; 3-isopropylmalate/(R)-2-methylmalate dehydratase small subunit: leuD.
4. D-erythro-3-Methylmalate => 2-Oxobutanoate. 2-Oxobutanoate + CO2 + NADH + H+ <=> D-erythro-3-Methylmalate + NAD+ (R00994, EC 1.1.1.85). Catalysed by 3-isopropylmalate dehydrogenase: leuB.

## Further reactions
* L-Threonine => 2-Oxobutanoate. L-Threonine <=> 2-Oxobutanoate + Ammonia (R00996, EC 4.3.1.19). Catalysed by threonine dehydratase: ilvA (CULC809_01477).
* 3-Methyl-2-oxobutanoic acid <=> L-Valine. L-Valine + Pyruvate <=> 3-Methyl-2-oxobutanoic acid + L-Alanine (R01215, EC 2.6.1.66). Catalysed by alanine-synthesizing transaminase: aspC (CULC809_02003).
* L-Leucine <=> 4-Methyl-2-oxopentanoate. L-Leucine + 2-Oxoglutarate <=> 4-Methyl-2-oxopentanoate + L-Glutamate (R01090, EC 2.6.1.42). Catalysed by branched-chain amino acid aminotransferase: ilvE.

## Modules complete in this genome
* Valine/isoleucine biosynthesis, pyruvate => valine / 2-oxobutanoate => isoleucine (M00019)
* Isoleucine biosynthesis, threonine => 2-oxobutanoate => isoleucine (M00570)
* Leucine biosynthesis, 2-oxoisovalerate => 2-oxoisocaproate (M00432)
